Protein homeostasis > ubiquitin-proteasome system > ubiquitin-fold protein conjugation > SUMO conjugation (sumoylation)
Acer truncatum, MapMan bin assignment (PLAZA 5.0)

Identifier: 19.2.2.2
Parent bin: Protein homeostasis > ubiquitin-proteasome system > ubiquitin-fold protein conjugation
Child terms with annotated genes: Protein homeostasis > ubiquitin-proteasome system > ubiquitin-fold protein conjugation > SUMO conjugation (sumoylation) > ubiquitin-fold protein (SUMO) (26); Protein homeostasis > ubiquitin-proteasome system > ubiquitin-fold protein conjugation > SUMO conjugation (sumoylation) > SUMO activating E1 heterodimer (3); Protein homeostasis > ubiquitin-proteasome system > ubiquitin-fold protein conjugation > SUMO conjugation (sumoylation) > SUMO conjugation E2 enzyme (SCE1) (2); Protein homeostasis > ubiquitin-proteasome system > ubiquitin-fold protein conjugation > SUMO conjugation (sumoylation) > SUMO E3 ligase activities (4); Protein homeostasis > ubiquitin-proteasome system > ubiquitin-fold protein conjugation > SUMO conjugation (sumoylation) > SUMO chain-forming-ligase E4 enzyme (PIAL) (1)

Protein homeostasis > ubiquitin-proteasome system > ubiquitin-fold protein conjugation > SUMO conjugation (sumoylation) > ubiquitin-fold protein (SUMO) (26):
- Atru.chr2.334
- Atru.chr2.328
- Atru.chr2.330
- Atru.chr2.348
- Atru.chr2.1754
- Atru.chr2.345
- Atru.chr11.273
- Atru.chr4.1677
- Atru.chr2.305
- Atru.chr6.3253
- Atru.chr2.346
- Atru.chr2.318
- Atru.chr2.320
- Atru.chr2.319
- Atru.chr2.335
- Atru.chr11.288
- Atru.chr2.321
- Atru.chr2.349
- Atru.chr2.332
- Atru.chr5.2066
- Atru.chr2.347
- Atru.chr2.307
- Atru.chr2.306
- Atru.chr2.337
- Atru.chr2.308
- Atru.chr2.329

Protein homeostasis > ubiquitin-proteasome system > ubiquitin-fold protein conjugation > SUMO conjugation (sumoylation) > SUMO activating E1 heterodimer (3):
- Atru.chr5.3085
- Atru.chr6.1825
- Atru.chr5.373

Protein homeostasis > ubiquitin-proteasome system > ubiquitin-fold protein conjugation > SUMO conjugation (sumoylation) > SUMO conjugation E2 enzyme (SCE1) (2):
- Atru.chr13.738
- Atru.chr3.278

Protein homeostasis > ubiquitin-proteasome system > ubiquitin-fold protein conjugation > SUMO conjugation (sumoylation) > SUMO E3 ligase activities (4):
Atru.chr12.708, Atru.chr12.719, Atru.chr2.2390, Atru.chr3.3682

Protein homeostasis > ubiquitin-proteasome system > ubiquitin-fold protein conjugation > SUMO conjugation (sumoylation) > SUMO chain-forming-ligase E4 enzyme (PIAL) (1):
Atru.chr9.2107
